Glycolysis in Sphingomonas parapaucimobilis NBRC 15100

Class: Carbohydrate degradation. Proteins placed by automatic annotation (unreviewed entries).

Sub-pathway: D-glyceraldehyde 3-phosphate and glycerone phosphate from D-glucose
Step 2 of 4: glucose-6-phosphate isomerase (EC 5.3.1.9). Genes: pgi (SP5_018_00600, A0A0A1W3L2)
  alpha-D-glucose 6-phosphate = beta-D-fructose 6-phosphate [RHEA:11816]

Sub-pathway: D-glyceraldehyde 3-phosphate from glycerone phosphate
Step 1 of 1: triose-phosphate isomerase (EC 5.3.1.1). Genes: tpiA (SP5_006_00100, A0A0A1W313), tpiA (SP5_095_00180, A0A0A1WC76)
  D-glyceraldehyde 3-phosphate = dihydroxyacetone phosphate [RHEA:18585]

Sub-pathway: pyruvate from D-glyceraldehyde 3-phosphate
Step 2 of 5: phosphoglycerate kinase (EC 2.7.2.3). Genes: pgk (SP5_007_00440, A0A0A1W2T6)
  (2R)-3-phosphoglycerate + ATP = (2R)-3-phospho-glyceroyl phosphate + ADP [RHEA:14801]
Step 3 of 5: phosphoglycerate mutase (2,3-diphosphoglycerate-dependent) (EC 5.4.2.11); phosphoglycerate mutase (2,3-diphosphoglycerate-independent) (EC 5.4.2.12). Genes: gpmA (SP5_044_00090, A0A0A1W826)
  (2R)-2-phosphoglycerate = (2R)-3-phosphoglycerate [RHEA:15901]
Step 4 of 5: phosphopyruvate hydratase (EC 4.2.1.11). Genes: eno (SP5_068_00640, A0A0A1W997)
  (2R)-2-phosphoglycerate = phosphoenolpyruvate + H2O [RHEA:10164]
Step 5 of 5: pyruvate kinase (EC 2.7.1.40). Genes: pyk (SP5_018_00030, A0A0A1W4Z1)
  pyruvate + ATP = phosphoenolpyruvate + ADP + H(+) [RHEA:18157]
